A KEGG organism pathway
Organism: Streptomyces aureoverticillatus (Prokaryotes > Bacteria > Actinomycetota > Streptomyces)
Derived from the reference map by orthology, which does not show that the pathway is active here.

[Reaction sequence 1]
1. 5-Phospho-alpha-D-ribose 1-diphosphate <=> 1-(5-Phospho-D-ribosyl)-ATP. 1-(5-Phospho-D-ribosyl)-ATP + Diphosphate <=> ATP + 5-Phospho-alpha-D-ribose 1-diphosphate (R01071, EC 2.4.2.17). Catalysed by ATP phosphoribosyltransferase: G3H79_31545.
2. 1-(5-Phospho-D-ribosyl)-ATP => Phosphoribosyl-AMP. 1-(5-Phospho-D-ribosyl)-ATP + H2O <=> Phosphoribosyl-AMP + Diphosphate (R04035, EC 3.6.1.31). Catalysed by phosphoribosyl-ATP pyrophosphohydrolase: G3H79_31540.
3. Phosphoribosyl-AMP => 5-(5-Phospho-D-ribosylaminoformimino)-1-(5-phosphoribosyl)-imidazole-4-carboxamide. Phosphoribosyl-AMP + H2O <=> 5-(5-Phospho-D-ribosylaminoformimino)-1-(5-phosphoribosyl)-imidazole-4-carboxamide (R04037, EC 3.5.4.19). Catalysed by phosphoribosyl-AMP cyclohydrolase: hisI (G3H79_27890).
4. 5-(5-Phospho-D-ribosylaminoformimino)-1-(5-phosphoribosyl)-imidazole-4-carboxamide <=> N-(5'-Phospho-D-1'-ribulosylformimino)-5-amino-1-(5''-phospho-D-ribosyl)-4-imidazolecarboxamide (R04640, EC 5.3.1.16). Catalysed by phosphoribosyl isomerase A: priA (G3H79_27855).
5. N-(5'-Phospho-D-1'-ribulosylformimino)-5-amino-1-(5''-phospho-D-ribosyl)-4-imidazolecarboxamide => D-erythro-1-(Imidazol-4-yl)glycerol 3-phosphate. N-(5'-Phospho-D-1'-ribulosylformimino)-5-amino-1-(5''-phospho-D-ribosyl)-4-imidazolecarboxamide + L-Glutamine <=> D-erythro-1-(Imidazol-4-yl)glycerol 3-phosphate + 1-(5'-Phosphoribosyl)-5-amino-4-imidazolecarboxamide + L-Glutamate (R04558, EC 4.3.2.10). Catalysed by imidazole glycerol-phosphate synthase subunit HisF: hisF (G3H79_27865); imidazole glycerol-phosphate synthase subunit HisH: hisH (G3H79_27850).
6. D-erythro-1-(Imidazol-4-yl)glycerol 3-phosphate => 3-(Imidazol-4-yl)-2-oxopropyl phosphate. D-erythro-1-(Imidazol-4-yl)glycerol 3-phosphate <=> 3-(Imidazol-4-yl)-2-oxopropyl phosphate + H2O (R03457, EC 4.2.1.19). Catalysed by imidazoleglycerol-phosphate dehydratase: hisB (G3H79_27845).
7. 3-(Imidazol-4-yl)-2-oxopropyl phosphate <=> L-Histidinol phosphate. L-Histidinol phosphate + 2-Oxoglutarate <=> 3-(Imidazol-4-yl)-2-oxopropyl phosphate + L-Glutamate (R03243, EC 2.6.1.9). Catalysed by histidinol-phosphate aminotransferase: hisC (G3H79_18570), G3H79_27840, G3H79_29085.
8. L-Histidinol phosphate => L-Histidinol. L-Histidinol phosphate + H2O <=> L-Histidinol + Orthophosphate (R03013, EC 3.1.3.15). Catalysed by histidinol-phosphatase: hisN (G3H79_11805).
9. L-Histidinol => L-Histidinal. L-Histidinol + NAD+ <=> L-Histidinal + NADH + H+ (R03012, EC 1.1.1.23). Catalysed by histidinol dehydrogenase: hisD (G3H79_27835).
10. L-Histidinal => L-Histidine. L-Histidinal + H2O + NAD+ <=> L-Histidine + NADH + H+ (R01163, EC 1.1.1.23). Catalysed by histidinol dehydrogenase: hisD.

[Reaction sequence 2 (genes listed for only part of it)]
1. L-Glutamate + L-Cysteine => gamma-L-Glutamyl-L-cysteine. ATP + L-Glutamate + L-Cysteine <=> ADP + Orthophosphate + gamma-L-Glutamyl-L-cysteine (R00894, EC 6.3.2.2). Catalysed by glutamate---cysteine ligase: egtA (G3H79_03195).
2. New starting compound: L-Histidine => Hercynine. L-Histidine + 3 S-Adenosyl-L-methionine + H+ <=> Hercynine + 3 S-Adenosyl-L-homocysteine (R01169, EC 2.1.1.44). Catalysed by L-histidine Nalpha-methyltransferase: egtD (G3H79_03210).
3. gamma-L-Glutamyl-L-cysteine + Hercynine => gamma-L-Glutamyl-S-(hercyn-2-yl)-L-cysteine S-oxide. Hercynine + gamma-L-Glutamyl-L-cysteine + Oxygen <=> gamma-L-Glutamyl-S-(hercyn-2-yl)-L-cysteine S-oxide + H2O (R11013, EC 1.14.99.50). Catalysed by gamma-glutamyl hercynylcysteine S-oxide synthase: G3H79_03200.
4. gamma-L-Glutamyl-S-(hercyn-2-yl)-L-cysteine S-oxide => S-(Hercyn-2-yl)-L-cysteine S-oxide. gamma-L-Glutamyl-S-(hercyn-2-yl)-L-cysteine S-oxide + H2O <=> S-(Hercyn-2-yl)-L-cysteine S-oxide + L-Glutamate (R11021, EC 3.5.1.118). Catalysed by gamma-glutamyl hercynylcysteine S-oxide hydrolase: egtC (G3H79_03205).
5. S-(Hercyn-2-yl)-L-cysteine S-oxide => Ergothioneine. Reaction R11023. No gene is listed for this step.

[Reaction sequence 3 (genes listed for only part of it)]
1. L-Histidine => Urocanate. L-Histidine <=> Urocanate + Ammonia (R01168, EC 4.3.1.3). Catalysed by histidine ammonia-lyase: G3H79_01900, hutH (G3H79_13135).
2. Urocanate => 4-Imidazolone-5-propanoate. 4-Imidazolone-5-propanoate <=> Urocanate + H2O (R02914, EC 4.2.1.49). Catalysed by urocanate hydratase: G3H79_22145.
3. 4-Imidazolone-5-propanoate => N-Formimino-L-glutamate. 4-Imidazolone-5-propanoate + H2O <=> N-Formimino-L-glutamate (R02288, EC 3.5.2.7). Catalysed by imidazolonepropionase: G3H79_22160.
4. N-Formimino-L-glutamate => N-Formyl-L-glutamate. Reaction R02286. No gene is listed for this step.
5. N-Formyl-L-glutamate => L-Glutamate. Reaction R00525. No gene is listed for this step.

[Further reactions]
* Imidazole-4-acetaldehyde => Imidazole-4-acetate. Imidazole-4-acetaldehyde + NAD+ + H2O <=> Imidazole-4-acetate + NADH + H+ (R04065, EC 1.2.1.3). Catalysed by aldehyde dehydrogenase (NAD+): G3H79_13285, G3H79_16200, G3H79_26315, G3H79_30090, G3H79_34305.

The pathway described above: Histidine metabolism - Streptomyces aureoverticillatus
KEGG pathway saov00340
Class: Metabolism > Amino acid metabolism

[Modules complete in this genome]
* Histidine biosynthesis, PRPP => histidine (M00026)
